angiotensin II signaling pathway via AT2 receptor
Chinchilla lanigera, Rat Genome Database Pathway Ontology annotations

Angiotensin II signaling through the angiotensin type 2 receptor (AT2) is less well understood and rather controversial. It appears to counteract AT1 receptor function and promote apoptosis. Alternatively, it may complement the effects of AT1 receptor with deleterious consequences in cardiac pathologies. AT2 receptor appears to function in a G-protein dependent as well as independent manner.

Identifier: PW:0000528
Parent terms: is a angiotensin II signaling pathway
Evidence codes: ISO sequence orthology

Genes annotated directly (12):
- Cnksr1 (connector enhancer of kinase suppressor of Ras 1): ISO PMID:20889352
- Slc9a6 (solute carrier family 9 member A6): ISO PMID:20889352
- Gnai3 (G protein subunit alpha i3): ISO PMID:22949090
- Ptpn6 (protein tyrosine phosphatase non-receptor type 6): ISO PMID:18804122
- Agt (angiotensinogen): ISO PMID:16286564
- Mtus1 (microtubule associated scaffold protein 1): ISO PMID:20889352
- Agtr2 (angiotensin II receptor type 2): ISO PMID:10977869
- Dusp1 (dual specificity phosphatase 1): ISO PMID:18804122
- Timp3 (TIMP metallopeptidase inhibitor 3): ISO PMID:20889352
- Erbb3 (erb-b2 receptor tyrosine kinase 3): ISO PMID:20889352
- Zbtb16 (zinc finger and BTB domain containing 16): ISO PMID:20889352
- Gnai2 (G protein subunit alpha i2): ISO PMID:22949090
